Phospholipid metabolism in Rosenbergiella nectarea

Class: Lipid metabolism. Proteins placed by automatic annotation (unreviewed entries).

Member: acyl phosphate:glycerol-3-phosphate acyltransferase (EC 2.3.1.275). Genes: plsY (SAMN05216522_102217, A0A1H9F9G7)
  an acyl phosphate + sn-glycerol 3-phosphate = a 1-acyl-sn-glycero-3-phosphate + phosphate [RHEA:34075]
Member: phosphate acyltransferase (EC 2.3.1.274). Genes: plsX (SAMN05216522_11289, A0A1H9LUP0)
  a fatty acyl-[ACP] + phosphate = an acyl phosphate + holo-[ACP] [RHEA:42292]
